Organism: Hasllibacter halocynthiae. Proteins placed by automatic annotation (unreviewed entries).

Sub-pathway: 5-phospho-alpha-D-ribose 1-diphosphate from D-ribose 5-phosphate (route I)
Step 1 of 1: ribose-phosphate diphosphokinase (EC 2.7.6.1). Genes: prs (BCF33_1456, A0A2T0X0Y0)
  D-ribose 5-phosphate + ATP = 5-phospho-alpha-D-ribose 1-diphosphate + AMP + H(+) [RHEA:15609]

Not placed at a step:
Member: phosphopentomutase (EC 5.4.2.7). Genes: deoB (BCF33_0099, A0A2T0X6D6)
  alpha-D-ribose 1-phosphate = D-ribose 5-phosphate [RHEA:18793]
  2-deoxy-alpha-D-ribose 1-phosphate = 2-deoxy-D-ribose 5-phosphate [RHEA:27658]

Pathway: 5-phospho-alpha-D-ribose 1-diphosphate biosynthesis (metabolic intermediate biosynthesis) in Hasllibacter halocynthiae.
